One subsystem of EMBL GEMs Marinovum algicola DG 898, a genome-scale metabolic model of Marinovum algicola DG 898: 3 reactions and 4 genes.
The model file names no subsystems; reactions are grouped by the subsystem or pathway that their identifiers have in BiGG, VMH, KEGG or MetaCyc, so a group may be only a fragment of its pathway.

1. ACP1 FMN, EC 3.1.3.2
   FMN + H2O => Phosphate + Riboflavin  (cytosol)
   Genes: WP_048532266.1

2. GTP cyclohydrolase II
   GTP + 3 H2O => Formate + 2 H+ + Diphosphate + 2 5 Diamino 6 hydroxy 4 5 phosphoribosylamino pyrimidine  (cytosol)
   Genes: ribB [WP_048532196_1] or WP_048534020.1

3. Diaminohydroxyphosphoribosylaminopyrimidine deaminase
   H+ + H2O + 2 5 Diamino 6 hydroxy 4 5 phosphoribosylamino pyrimidine => 5-Amino-6-(5'-phosphoribosylamino)uracil + Ammonium  (cytosol)
   Genes: WP_048532371.1

Genes: WP_048532266.1, WP_048532371.1, ribB, WP_048534020.1

Subsystem: Riboflavin metabolism